Methylglyoxal degradation in Candidatus Aquirickettsiella gammari

Class: Secondary metabolite metabolism. Proteins placed by automatic annotation (unreviewed entries).

Sub-pathway: (R)-lactate from methylglyoxal
Step 2 of 2: hydroxyacylglutathione hydrolase (EC 3.1.2.6). Genes: gloB (CFE62_004615, A0A370CJ14)
  an S-(2-hydroxyacyl)glutathione + H2O = a 2-hydroxy carboxylate + glutathione + H(+) [RHEA:21864]
